Organism: Orycteropus afer afer. Proteins placed by automatic annotation (unreviewed entries).

Sub-pathway: N-acetyl-alpha-D-glucosamine 1-phosphate from alpha-D-glucosamine 6-phosphate (route I)
Step 1 of 2: glucosamine-phosphate N-acetyltransferase (EC 2.3.1.4). Genes: GNPNAT1 (A0A8B7AGE3)
  D-glucosamine 6-phosphate + acetyl-CoA = N-acetyl-D-glucosamine 6-phosphate + CoA + H(+) [RHEA:10292]
Step 2 of 2: phosphoacetylglucosamine mutase (EC 5.4.2.3). Genes: PGM3 (A0A8B7AN50)
  N-acetyl-alpha-D-glucosamine 1-phosphate = N-acetyl-D-glucosamine 6-phosphate [RHEA:23804]

Sub-pathway: alpha-D-glucosamine 6-phosphate from D-fructose 6-phosphate
Step 1 of 1: glucosamine-6-phosphate deaminase (EC 3.5.99.6). Genes: GNPDA1 (A0A8B6ZQ68), GNPDA2 (A0A8B7B8Q3)
  alpha-D-glucosamine 6-phosphate + H2O = beta-D-fructose 6-phosphate + NH4(+) [RHEA:12172]
Step 1 of 1: glutamine--fructose-6-phosphate transaminase (isomerizing) (EC 2.6.1.16). Genes: GFPT1 (A0A8B6ZT26), GFPT2 (A0A8B7AZ15)
  D-fructose 6-phosphate + L-glutamine = D-glucosamine 6-phosphate + L-glutamate [RHEA:13237]

Pathway: UDP-N-acetyl-alpha-D-glucosamine biosynthesis (nucleotide-sugar biosynthesis) in Orycteropus afer afer.
